Organism: Sapientia aquatica. Proteins placed by automatic annotation (unreviewed entries).

Sub-pathway: N-formimidoyl-L-glutamate from L-histidine
Step 1 of 3: histidine ammonia-lyase (EC 4.3.1.3). Genes: hutH (E2I14_05975, A0A4V3AUY3)
  L-histidine = trans-urocanate + NH4(+) [RHEA:21232]
Step 2 of 3: urocanate hydratase (EC 4.2.1.49). Genes: hutU (E2I14_05970, A0A4R5W5V7)
  4-imidazolone-5-propanoate = trans-urocanate + H2O [RHEA:13101]
Step 3 of 3: imidazolonepropionase (EC 3.5.2.7). Genes: hutI (E2I14_05985, A0A4R5W3N5)
  4-imidazolone-5-propanoate + H2O = N-formimidoyl-L-glutamate [RHEA:23660]

Pathway: L-histidine degradation into L-glutamate (amino-acid degradation) in Sapientia aquatica.
